# Vitamin B6 metabolism - Bartonella schoenbuchensis
KEGG pathway bsch00750
Organism: Bartonella schoenbuchensis (Prokaryotes > Bacteria > Alphaproteobacteria > Bartonella)
Projected from a reference pathway through KEGG orthologs, so not all of it need apply to this organism.
Only part of this genome's gene assignments is listed here.
Class: Metabolism > Metabolism of cofactors and vitamins

## Reactions
  O-Phospho-4-hydroxy-L-threonine => 2-Amino-3-oxo-4-phosphonooxybutyrate. O-Phospho-4-hydroxy-L-threonine + NAD+ <=> 2-Amino-3-oxo-4-phosphonooxybutyrate + NADH + H+ (R05681, EC 1.1.1.262). Catalysed by 4-hydroxythreonine-4-phosphate dehydrogenase: pdxA (AAJP84_03120).
  2-Amino-3-oxo-4-phosphonooxybutyrate => 3-Amino-2-oxopropyl phosphate. 2-Amino-3-oxo-4-phosphonooxybutyrate <=> 3-Amino-2-oxopropyl phosphate + CO2 (R07406, EC 1.1.1.262). Catalysed by 4-hydroxythreonine-4-phosphate dehydrogenase: pdxA.
  Pyridoxine phosphate => Pyridoxal phosphate. Pyridoxine phosphate + Oxygen <=> Hydrogen peroxide + Pyridoxal phosphate (R00278, EC 1.4.3.5). Catalysed by pyridoxamine 5'-phosphate oxidase: pdxH (AAJP84_03635).
  O-Phospho-4-hydroxy-L-threonine => 4-Hydroxy-L-threonine. O-Phospho-4-hydroxy-L-threonine + H2O <=> 4-Hydroxy-L-threonine + Orthophosphate (R05086, EC 4.2.3.1). Catalysed by threonine synthase: thrC (AAJP84_03545).
  Pyridoxine <=> Pyridoxal. Pyridoxine + Oxygen <=> Pyridoxal + Hydrogen peroxide (R01711, EC 1.4.3.5). Catalysed by pyridoxamine 5'-phosphate oxidase: pdxH.
  Pyridoxamine phosphate => Pyridoxal phosphate. Pyridoxamine phosphate + H2O + Oxygen <=> Pyridoxal phosphate + Ammonia + Hydrogen peroxide (R00277, EC 1.4.3.5). Catalysed by pyridoxamine 5'-phosphate oxidase: pdxH.
  Pyridoxamine <=> Pyridoxal. Pyridoxamine + H2O + Oxygen <=> Pyridoxal + Ammonia + Hydrogen peroxide (R01710, EC 1.4.3.5). Catalysed by pyridoxamine 5'-phosphate oxidase: pdxH.
